Organism: Solanum tuberosum
Source: MapMan bin assignment (PLAZA 5.0)

Genes assigned to this bin (1):
- PGSC0003DMG401007235

MapMan bin: Protein modification > glycosylation > N-linked glycosylation > dolichol-phosphate-linked oligosaccharide precursor assembly > flippase (RFT1)
Identifier: 18.1.1.4.12
Parent bin: Protein modification > glycosylation > N-linked glycosylation > dolichol-phosphate-linked oligosaccharide precursor assembly
